Lipid metabolism > fatty acid biosynthesis > acetyl-CoA carboxylation > polymeric acetyl-CoA carboxylase complex > BC-BCCP-BADC subcomplex
Helianthus annuus, MapMan bin assignment (PLAZA 5.0)

Identifier: 5.1.3.2.3
Parent bin: Lipid metabolism > fatty acid biosynthesis > acetyl-CoA carboxylation > polymeric acetyl-CoA carboxylase complex
Child terms with annotated genes: Lipid metabolism > fatty acid biosynthesis > acetyl-CoA carboxylation > polymeric acetyl-CoA carboxylase complex > BC-BCCP-BADC subcomplex > biotin carboxylase subunit (BC) (2); Lipid metabolism > fatty acid biosynthesis > acetyl-CoA carboxylation > polymeric acetyl-CoA carboxylase complex > BC-BCCP-BADC subcomplex > biotin carboxyl carrier subunit (BCCP) (4); Lipid metabolism > fatty acid biosynthesis > acetyl-CoA carboxylation > polymeric acetyl-CoA carboxylase complex > BC-BCCP-BADC subcomplex > regulatory subunit (BADC) (2)

Lipid metabolism > fatty acid biosynthesis > acetyl-CoA carboxylation > polymeric acetyl-CoA carboxylase complex > BC-BCCP-BADC subcomplex > biotin carboxylase subunit (BC) (2):
HanXRQChr01g0028581, HanXRQChr17g0565491

Lipid metabolism > fatty acid biosynthesis > acetyl-CoA carboxylation > polymeric acetyl-CoA carboxylase complex > BC-BCCP-BADC subcomplex > biotin carboxyl carrier subunit (BCCP) (4):
- HanXRQChr05g0157241
- HanXRQChr16g0502301
- HanXRQChr09g0270201
- HanXRQChr02g0042491

Lipid metabolism > fatty acid biosynthesis > acetyl-CoA carboxylation > polymeric acetyl-CoA carboxylase complex > BC-BCCP-BADC subcomplex > regulatory subunit (BADC) (2):
HanXRQChr14g0458781, HanXRQChr15g0463881
